Sterol Biosynthesis in Clostridium amylolyticum DSM 21864
Subsystem of EMBL GEMs Clostridium amylolyticum DSM 21864, a genome-scale metabolic model of Clostridium amylolyticum DSM 21864. It holds 6 reactions and 4 genes.
The model file names no subsystems; reactions are grouped by the subsystem or pathway that their identifiers have in BiGG, VMH, KEGG or MetaCyc, so a group may be only a fragment of its pathway.

1. Mevalonate kinase  atp, EC 2.7.1.36
   ATP + R Mevalonate => ADP + H+ + R 5 Phosphomevalonate  (cytosol)
   Genes: WP_073003882.1 or WP_073010717.1

2. Phosphomevalonate kinase, EC 2.7.4.2
   ATP + R 5 Phosphomevalonate => ADP + R 5 Diphosphomevalonate  (cytosol)
   Genes: WP_073003886.1

3. Diphosphomevalonate decarboxylase, EC 4.1.1.33
   ATP + R 5 Diphosphomevalonate => ADP + CO2 + Isopentenyl diphosphate + Phosphate  (cytosol)
   Genes: WP_073003883.1

4. Mevalonate kinase  ctp, EC 2.7.1.36
   CTP + R Mevalonate => CDP + H+ + R 5 Phosphomevalonate  (cytosol)
   Genes: WP_073003882.1

5. Mevalonate kinase  gtp, EC 2.7.1.36
   GTP + R Mevalonate => GDP + H+ + R 5 Phosphomevalonate  (cytosol)
   Genes: WP_073003882.1

6. Mevalonate kinase  utp, EC 2.7.1.36
   UTP + R Mevalonate => H+ + UDP + R 5 Phosphomevalonate  (cytosol)
   Genes: WP_073003882.1

Genes: WP_073003883.1, WP_073003882.1, WP_073010717.1, WP_073003886.1